Organism: Lachnobacterium bovis. Proteins placed by automatic annotation (unreviewed entries).

Sub-pathway: L-isoleucine from 2-oxobutanoate
Step 1 of 4: acetolactate synthase (EC 2.2.1.6). Genes: SAMN02910429_00430 (A0A1H9Q3A6), SAMN02910429_00882 (A0A1H9RH57), SAMN02910429_02126 (A0A1H9UJ26), SAMN02910429_02127 (A0A1H9UJV3)
  2 pyruvate + H(+) = (2S)-2-acetolactate + CO2 [RHEA:25249]
Step 2 of 4: ketol-acid reductoisomerase (NADP(+)) (EC 1.1.1.86); ketol-acid reductoisomerase [NAD(P)(+)] (EC 1.1.1.383). Genes: ilvC (SAMN02910429_00429, A0A1H9Q340)
  (2R)-2,3-dihydroxy-3-methylbutanoate + NADP(+) = (2S)-2-acetolactate + NADPH + H(+) [RHEA:22068]
  (2R,3R)-2,3-dihydroxy-3-methylpentanoate + NADP(+) = (S)-2-ethyl-2-hydroxy-3-oxobutanoate + NADPH + H(+) [RHEA:13493]
Step 3 of 4: dihydroxy-acid dehydratase (EC 4.2.1.9). Genes: ilvD (SAMN02910429_00881, A0A1H9RGX5)
  (2R,3R)-2,3-dihydroxy-3-methylpentanoate = (S)-3-methyl-2-oxopentanoate + H2O [RHEA:27694]
  (2R)-2,3-dihydroxy-3-methylbutanoate = 3-methyl-2-oxobutanoate + H2O [RHEA:24809]
Step 4 of 4: branched-chain-amino-acid transaminase (EC 2.6.1.42). Genes: SAMN02910429_00148 (A0A1H9P9V7)
  L-isoleucine + 2-oxoglutarate = (S)-3-methyl-2-oxopentanoate + L-glutamate [RHEA:24801]
  L-leucine + 2-oxoglutarate = 4-methyl-2-oxopentanoate + L-glutamate [RHEA:18321]
  L-valine + 2-oxoglutarate = 3-methyl-2-oxobutanoate + L-glutamate [RHEA:24813]

Pathway: L-isoleucine biosynthesis (amino-acid biosynthesis) in Lachnobacterium bovis.
